diphthamide biosynthesis II (eukaryotes)

Organism: Eutrema salsugineum
Source: EsalsugineumCyc enzyme list, placed on PMN pathways by enzyme name (computationally predicted pathway/genome database)

Steps:
1. S-adenosyl-L-methionine + an L-histidine-[translation elongation factor 2] => a 2-[(3S)-3-amino-3-carboxypropyl]-L-histidine-[translation elongation factor 2] + S-methyl-5'-thioadenosine + H+ (EC 2.5.1.108; RXN-11371)
   enzyme: 2-(3-amino-3-carboxypropyl)histidine synthase, encoded by THHALV10028620M.G, THHALV10005976M.G, THHALV10004160M.G
2. 4 S-adenosyl-L-methionine + a 2-[(3S)-3-amino-3-carboxypropyl]-L-histidine-[translation elongation factor 2] => a diphthine methyl ester-[translation elongation factor 2] + 4 S-adenosyl-L-homocysteine + 3 H+ (EC 2.1.1.314; RXN-15775)
   enzyme: diphthine synthase, encoded by THHALV10025950M.G
3. a diphthine methyl ester-[translation elongation factor 2] + H2O => a diphthine-[translation elongation factor 2] + methanol + H+ (EC 3.1.1.97; RXN-15776)
   enzyme: methylated diphthine methylhydrolase, encoded by THHALV10004522M.G
4. a diphthine-[translation elongation factor 2] + ammonium + ATP => H+ + a diphthamide-[translation elongation factor 2] + AMP + diphosphate (EC 6.3.1.14; DIPHTINE--AMMONIA-LIGASE-RXN)
   no enzyme is linked to this step in the database

Genes (5): THHALV10028620M.G, THHALV10005976M.G, THHALV10004160M.G, THHALV10025950M.G, THHALV10004522M.G

Identifier: PWY-7546
Pathway class: Diphthamide Biosynthesis
Evidence in the reference record: computational
